MapMan bin: Protein homeostasis > proteolysis > serine-type peptidase activities > chloroplast Clp-type protease complex
Species: Setaria viridis
Database: MapMan bin assignment (PLAZA 5.0)
Identifier: 19.4.2.9
Parent bin: Protein homeostasis > proteolysis > serine-type peptidase activities
Child terms with annotated genes: Protein homeostasis > proteolysis > serine-type peptidase activities > chloroplast Clp-type protease complex > proteolytic core component ClpP1/3-6 (5); Protein homeostasis > proteolysis > serine-type peptidase activities > chloroplast Clp-type protease complex > non-proteolytic core component ClpR (3); Protein homeostasis > proteolysis > serine-type peptidase activities > chloroplast Clp-type protease complex > plant-specific stabilizing component ClpT (1); Protein homeostasis > proteolysis > serine-type peptidase activities > chloroplast Clp-type protease complex > chaperone component ClpC (4); Protein homeostasis > proteolysis > serine-type peptidase activities > chloroplast Clp-type protease complex > chaperone component ClpD (2); Protein homeostasis > proteolysis > serine-type peptidase activities > chloroplast Clp-type protease complex > adaptor component ClpS (1); Protein homeostasis > proteolysis > serine-type peptidase activities > chloroplast Clp-type protease complex > adaptor component ClpF (1)

Protein homeostasis > proteolysis > serine-type peptidase activities > chloroplast Clp-type protease complex > proteolytic core component ClpP1/3-6 (5):
clpP LOC117837001 LOC117837310 LOC117846397 LOC117857220

Protein homeostasis > proteolysis > serine-type peptidase activities > chloroplast Clp-type protease complex > non-proteolytic core component ClpR (3):
LOC117839979, LOC117850132, LOC117859285

Protein homeostasis > proteolysis > serine-type peptidase activities > chloroplast Clp-type protease complex > plant-specific stabilizing component ClpT (1):
- LOC117839326 (ATP-dependent Clp protease ATP-binding subunit CLPT1, chloroplastic)

Protein homeostasis > proteolysis > serine-type peptidase activities > chloroplast Clp-type protease complex > chaperone component ClpC (4):
LOC117862669, LOC117862670, LOC117860219, LOC117848071

Protein homeostasis > proteolysis > serine-type peptidase activities > chloroplast Clp-type protease complex > chaperone component ClpD (2):
- LOC117852636 (chaperone protein ClpD1, chloroplastic)
- LOC117863529 (chaperone protein ClpD2, chloroplastic)

Protein homeostasis > proteolysis > serine-type peptidase activities > chloroplast Clp-type protease complex > adaptor component ClpS (1):
LOC117860982

Protein homeostasis > proteolysis > serine-type peptidase activities > chloroplast Clp-type protease complex > adaptor component ClpF (1):
LOC117856786
